(R)-pantothenate biosynthesis in Mangrovimonas yunxiaonensis

Class: Cofactor biosynthesis. Proteins placed by automatic annotation (unreviewed entries).

Sub-pathway: (R)-pantoate from 3-methyl-2-oxobutanoate
Step 1 of 2: 3-methyl-2-oxobutanoate hydroxymethyltransferase (EC 2.1.2.11). Genes: panB (IA57_11295, A0A084TJX7)
  (6R)-5,10-methylene-5,6,7,8-tetrahydrofolate + 3-methyl-2-oxobutanoate + H2O = 2-dehydropantoate + (6S)-5,6,7,8-tetrahydrofolate [RHEA:11824]

Sub-pathway: beta-alanine from L-aspartate
Step 1 of 1: aspartate 1-decarboxylase (EC 4.1.1.11). Genes: panD (IA57_06220, A0A084TL34)
  L-aspartate + H(+) = beta-alanine + CO2 [RHEA:19497]

Sub-pathway: (R)-pantothenate from (R)-pantoate and beta-alanine
Step 1 of 1: pantoate--beta-alanine ligase (AMP-forming) (EC 6.3.2.1). Genes: panC (IA57_06215, A0A084TL33)
  (R)-pantoate + beta-alanine + ATP = (R)-pantothenate + AMP + diphosphate + H(+) [RHEA:10912]
